Organism: Wylensekiella montiformis. Proteins placed by automatic annotation (unreviewed entries).

Sub-pathway: 2-amino-4-hydroxy-6-hydroxymethyl-7,8-dihydropteridine diphosphate from 7,8-dihydroneopterin triphosphate
Step 3 of 4: dihydroneopterin aldolase (EC 4.1.2.25). Genes: folB (FYJ78_06075, A0A6I2UU74), folB (FYJ78_02540, A0A6I2UWP3)
  7,8-dihydroneopterin = 6-hydroxymethyl-7,8-dihydropterin + glycolaldehyde [RHEA:10540]
Step 4 of 4: 2-amino-4-hydroxy-6-hydroxymethyldihydropteridine diphosphokinase (EC 2.7.6.3). Genes: folK (FYJ78_06080, A0A6I2URC3)
  6-hydroxymethyl-7,8-dihydropterin + ATP = (7,8-dihydropterin-6-yl)methyl diphosphate + AMP + H(+) [RHEA:11412]

Sub-pathway: 7,8-dihydrofolate from 2-amino-4-hydroxy-6-hydroxymethyl-7,8-dihydropteridine diphosphate and 4-aminobenzoate
Step 1 of 2: dihydropteroate synthase (EC 2.5.1.15). Genes: folP (FYJ78_06070, A0A6I2UZQ2)
  (7,8-dihydropterin-6-yl)methyl diphosphate + 4-aminobenzoate = 7,8-dihydropteroate + diphosphate [RHEA:19949]

Pathway: tetrahydrofolate biosynthesis (cofactor biosynthesis) in Wylensekiella montiformis.
